EMBL GEMs Janibacter terrae NBRC 107853: Transport, Outer Membrane Porin
Organism: Janibacter terrae NBRC 107853
35 reactions.
The model file names no subsystems; reactions are grouped by the subsystem or pathway that their identifiers have in BiGG, VMH, KEGG or MetaCyc, so a group may be only a fragment of its pathway.

1. LalaDgluMdap (tripeptide) transport via diffusion (extracellular to periplasm)
   L-alanine-D-glutamate-meso-2,6-diaminoheptanedioate [extracellular space] <=> L-alanine-D-glutamate-meso-2,6-diaminoheptanedioate [periplasm]

2. LalaDgluMdapDala (pentapeptide) transport via diffusion (extracellular to periplasm)
   L-alanine-D-glutamate-meso-2,6-diaminoheptanedioate-D-alanine [extracellular space] <=> L-alanine-D-glutamate-meso-2,6-diaminoheptanedioate-D-alanine [periplasm]

3. Adenine transport via diffusion (extracellular to periplasm)
   Adenine [extracellular space] <=> Adenine [periplasm]

4. Alpha-ketoglutarate transport via diffusion (extracellular to periplasm)
   2-Oxoglutarate [extracellular space] <=> 2-Oxoglutarate [periplasm]

5. GlcNAc-anhMurNAc transport via diffusion (extracellular to periplasm)
   N-Acetyl-D-glucosamine(anhydrous)N-Acetylmuramic acid [extracellular space] <=> N-Acetyl-D-glucosamine(anhydrous)N-Acetylmuramic acid [periplasm]

6. Arsenite transport via diffusion (extracellular to periplasm)
   Arsenite [extracellular space] <=> Arsenite [periplasm]

7. Cadmium (Cd+2) transport via diffusion (extracellular to periplasm)
   Cadmium [extracellular space] <=> Cadmium [periplasm]

8. Choline transport via diffusion (extracellular to periplasm)
   Choline [extracellular space] <=> Choline [periplasm]

9. Cobalt (Co+2) transport via diffusion (extracellular to periplasm)
   Co2+ [extracellular space] <=> Co2+ [periplasm]

10. L-carnitine transport via diffusion (extracellular to periplasm)
   L-Carnitine [extracellular space] <=> L-Carnitine [periplasm]

11. L-cysteine transport via diffusion (extracellular to periplasm)
   L-Cysteine [extracellular space] <=> L-Cysteine [periplasm]

12. D-Alanine transport via diffusion (extracellular to periplasm)
   D-Alanine [extracellular space] <=> D-Alanine [periplasm]

13. Decanoate transport via diffusion (extracellular to periplasm)
   Decanoate (n-C10:0) [extracellular space] <=> Decanoate (n-C10:0) [periplasm]

14. D-lactate transport via diffusion (extracellular to periplasm)
   D-Lactate [extracellular space] <=> D-Lactate [periplasm]

15. Formaldehyde transport via diffusion (extracellular to periplasm)
   Formaldehyde [extracellular space] <=> Formaldehyde [periplasm]

16. Glucose transport via diffusion (extracellular to periplasm)
   D-Glucose [extracellular space] <=> D-Glucose [periplasm]

17. D-glucuronat transport via diffusion (extracellular to periplasm)
   D-Glucuronate [extracellular space] <=> D-Glucuronate [periplasm]

18. Glycine betaine transport via diffusion (extracellular to periplasm)
   Glycine betaine [extracellular space] <=> Glycine betaine [periplasm]

19. Glutathione transport via diffusion (extracellular to periplasm)
   Reduced glutathione [extracellular space] <=> Reduced glutathione [periplasm]

20. H2O transport via diffusion (extracellular to periplasm)
   H2O [extracellular space] <=> H2O [periplasm]
   Genes: none (spontaneous)

21. Mercury (Hg+2) transport via diffusion (extracellular to periplasm)
   Hg2+ [extracellular space] <=> Hg2+ [periplasm]

22. Hexanoate transport via diffusion (extracellular to periplasm)
   Hexanoate (n-C6:0) [extracellular space] <=> Hexanoate (n-C6:0) [periplasm]

23. L-leucine transport via diffusion (extracellular to periplasm)
   L-Leucine [extracellular space] <=> L-Leucine [periplasm]

24. L-lactate transport via diffusion (extracellular to periplasm)
   L-Lactate [extracellular space] <=> L-Lactate [periplasm]

25. Magnesium (Mg+2) transport via diffusion (extracellular to periplasm)
   Magnesium [extracellular space] <=> Magnesium [periplasm]

26. Ammonia transport via diffusion (extracellular to periplasm)
   Ammonium [extracellular space] <=> Ammonium [periplasm]
   Genes: none (spontaneous)

27. Octanoate transport via diffusion (extracellular to periplasm)
   Octanoate (n-C8:0) [extracellular space] <=> Octanoate (n-C8:0) [periplasm]

28. L-Prolinylglycine transport via diffusion (extracellular to periplasm)
   L-Prolinylglycine [extracellular space] <=> L-Prolinylglycine [periplasm]

29. Putrescine transport via diffusion (extracellular to periplasm)
   Putrescine [extracellular space] <=> Putrescine [periplasm]

30. Pyridoxamine transport via diffusion (extracellular)
   Pyridoxamine [extracellular space] <=> Pyridoxamine [periplasm]

31. Ribose transport via diffusion (extracellular to periplasm)
   D-Ribose [extracellular space] <=> D-Ribose [periplasm]

32. Shikimate transport via diffusion (extracellular to periplasm)
   Shikimate [extracellular space] <=> Shikimate [periplasm]

33. L-threonine transport via diffusion (extracellular to periplasm)
   L-Threonine [extracellular space] <=> L-Threonine [periplasm]

34. UMP transport via diffusion (extracellular to periplasm)
   UMP [extracellular space] <=> UMP [periplasm]

35. Uracil transport via diffusion (extracellular to periplasm)
   Uracil [extracellular space] <=> Uracil [periplasm]